Flavobacterium psychrophilum FPS-S11B
=====================================

Carbohydrate-active enzymes of this genome, by CAZy family (locus or protein name [GenBank protein]).
Taxonomy ID: 96345
Lineage: cellular organisms; Bacteria; Pseudomonadati; FCB group; Bacteroidota/Chlorobiota group; Bacteroidota; Flavobacteriia; Flavobacteriales; Flavobacteriaceae; Flavobacterium
Glycoside Hydrolases (GH) in 9 proteins; GlycosylTransferases (GT) in 53 proteins; Carbohydrate Esterases (CE) in 4 proteins; Carbohydrate-Binding Modules (CBM) in 6 proteins

GH3
  H0I52_04210 [QRE40891.1]
GH5
  H0I52_05330 [QRE41088.1]
GH13
  H0I52_01580 [QRE40410.1]
GH23
  H0I52_08015 [QRE39318.1]
GH23+CBM50+CBM50+CBM50+CBM50
  H0I52_00155 [QRE40149.1]
GH25
  H0I52_10150 [QRE39705.1]
GH73
  H0I52_07460 [QRE39212.1]
GH73+CBM50
  H0I52_09985 [QRE39673.1]
GH171
  H0I52_10920 [QRE39842.1]
GT2
  H0I52_10385 [QRE39746.1]
  H0I52_07245 [QRE39170.1]
  H0I52_10810 [QRE39827.1]
  H0I52_10280 [QRE39727.1]
  H0I52_11235 [QRE41307.1]
  H0I52_01810 [QRE40453.1]
  H0I52_06110 [QRE38955.1]
  H0I52_07100 [QRE39143.1]
  H0I52_10215 [QRE39715.1]
  H0I52_00855 [QRE40276.1]
  H0I52_10260 [QRE39723.1]
  H0I52_07250 [QRE39171.1]
  H0I52_06140 [QRE38961.1]
  H0I52_06160 [QRE38965.1]
  H0I52_03360 [QRE40730.1]
  H0I52_06120 [QRE38957.1]
  H0I52_04750 [QRE40977.1]
  H0I52_01085 [QRE40322.1]
  H0I52_10265 [QRE39724.1]
  H0I52_12360 [QRE40106.1]
  H0I52_05345 [QRE41091.1]
  H0I52_10805 [QRE39826.1]
  H0I52_10210 [QRE39714.1]
GT4
  H0I52_10360 [QRE39741.1]
  H0I52_07930 [QRE39302.1]
  H0I52_10190 [QRE39710.1]
  H0I52_06145 [QRE38962.1]
  H0I52_10195 [QRE39711.1]
  H0I52_10220 [QRE39716.1]
  H0I52_06105 [QRE38954.1]
  H0I52_07260 [QRE39173.1]
  H0I52_10270 [QRE39725.1]
  H0I52_04230 (BshA) [QRE40894.1]
GT5
  H0I52_00595 (fragment) [QRE40231.1]
GT9
  H0I52_12325 [QRE41321.1]
GT19
  H0I52_11605 (LpxB) [QRE39971.1]
GT28
  MurG, partial (fragment) [QED41601.1]
  H0I52_08230 (MurG) [QRE39358.1]
GT30
  H0I52_09330 [QRE39553.1]
GT51
  H0I52_11705 (MtgA) [QRE39986.1]
  H0I52_11120 (PbpC) [QRE39881.1]
  H0I52_00550 [QRE40222.1]
  H0I52_00185 [QRE40154.1]
GT119
  H0I52_12075 [QRE40056.1]
  H0I52_08235 [QRE39359.1]
GTnc
  H0I52_09525 [QRE39589.1]
  H0I52_07265 [QRE39174.1]
  H0I52_02390 [QRE40559.1]
  H0I52_06935 [QRE39113.1]
  H0I52_04135 (fragment) [QRE41245.1]
  H0I52_10250 [QRE39721.1]
  H0I52_10285 [QRE39728.1]
  H0I52_05325 [QRE41087.1]
CE4
  H0I52_11265 [QRE39906.1]
  H0I52_01520 [QRE40402.1]
CE11
  H0I52_05140 [QRE41052.1]
CE14
  H0I52_03700 (Bshb1) [QRE40793.1]
CBM50
  H0I52_10710 (LysM) [QRE39809.1]
CBM50+CBM50+CBM50
  H0I52_10050 [QRE39685.1]
  H0I52_07415 [QRE39203.1]
CBM50+CBM50+CBM50+CBM50
  H0I52_07420 [QRE39204.1]